Organism: Oryza brachyantha
Source: MapMan bin assignment (PLAZA 5.0)

Genes assigned to this bin (3):
- LOC102705089 (ruvB-like protein 1)
- LOC102716145 (ruvB-like 2)
- OB09G15850

MapMan bin: Chromatin organisation > post-translational histone modification > histone acetylation > NuA4 histone acetyltransferase complex > helicase component RVB
Identifier: 12.3.1.1.4
Parent bin: Chromatin organisation > post-translational histone modification > histone acetylation > NuA4 histone acetyltransferase complex
